L-tryptophan biosynthesis in candidate division MSBL1 archaeon SCGC-AAA259A05

Class: Amino-acid biosynthesis. Proteins placed by automatic annotation (unreviewed entries).

Sub-pathway: L-tryptophan from chorismate
Step 2 of 5: anthranilate phosphoribosyltransferase (EC 2.4.2.18). Genes: trpD (AKJ57_06000, A0A133U483)
  N-(5-phospho-beta-D-ribosyl)anthranilate + diphosphate = 5-phospho-alpha-D-ribose 1-diphosphate + anthranilate [RHEA:11768]
Step 3 of 5: phosphoribosylanthranilate isomerase (EC 5.3.1.24). Genes: AKJ57_05990 (A0A133U471), AKJ57_01960 (A0A133UAN9)
  N-(5-phospho-beta-D-ribosyl)anthranilate = 1-(2-carboxyphenylamino)-1-deoxy-D-ribulose 5-phosphate [RHEA:21540]
Step 4 of 5: indole-3-glycerol-phosphate synthase (EC 4.1.1.48). Genes: trpC (AKJ57_05995, A0A133U479)
  1-(2-carboxyphenylamino)-1-deoxy-D-ribulose 5-phosphate + H(+) = (1S,2R)-1-C-(indol-3-yl)glycerol 3-phosphate + CO2 + H2O [RHEA:23476]
Step 5 of 5: tryptophan synthase (EC 4.2.1.20). Genes: trpB (AKJ57_01955, A0A133UAQ4), trpA (AKJ57_01950, A0A133UAS8)
  (1S,2R)-1-C-(indol-3-yl)glycerol 3-phosphate + L-serine = D-glyceraldehyde 3-phosphate + L-tryptophan + H2O [RHEA:10532]
